Path2Models BMID000000140437: Polyketide sugar unit biosynthesis
Organism: Thermotoga sp. (strain RQ2)
4 reactions and 10 genes.
The model assigns no subsystems; reactions are grouped by the KEGG pathway of their KEGG reaction, so a group may be only a fragment of its pathway. Arrows are two-way because the pipeline did not curate directions.

1. dTDP-6-deoxy-L-talose:NADP+ 4-oxidoreductase, EC 1.1.1.133, 1.1.1.134
   H(+) + dTDP-4-dehydro-6-deoxy-L-mannose(2-) + NADPH ⇌ NADP(+) + dTDP-6-deoxy-beta-L-mannose  (intracellular)
   Genes: TRQ2_0306 or MetaCyc_GH49_311_MONOMER

2. dTDP-4-dehydro-6-deoxy-D-glucose 3,5-epimerase, EC 5.1.3.13
   dTDP-4-dehydro-6-deoxy-L-mannose(2-) ⇌ dTDP-4-dehydro-6-deoxy-alpha-D-glucose  (intracellular)
   Genes: TRQ2_0304 or MetaCyc_GH49_309_MONOMER

3. dTDPglucose 4,6-hydro-lyase, EC 4.2.1.46
   H2O + dTDP-4-dehydro-6-deoxy-alpha-D-glucose ⇌ dTDP-alpha-D-glucose  (intracellular)
   Genes: TRQ2_0305 or MetaCyc_GH49_310_MONOMER

4. dTTP:alpha-D-glucose-1-phosphate thymidylyltransferase, EC 2.7.7.24, 2.7.7.33
   H(+) + diphosphate(3-) + dTDP-alpha-D-glucose ⇌ H(+) + dTTP(3-) + alpha-D-glucose 1-phosphate(2-)  (intracellular)
   Genes: TRQ2_0065 or TRQ2_0303 or MetaCyc_GH49_65_MONOMER or MetaCyc_GH49_308_MONOMER